TCA cycle in Niastella koreensis GR20 10
Subsystem of EMBL GEMs Niastella koreensis GR20 10, a genome-scale metabolic model of Niastella koreensis GR20 10. It holds 4 reactions and 4 genes.
The model file names no subsystems; reactions are grouped by the subsystem or pathway that their identifiers have in BiGG, VMH, KEGG or MetaCyc, so a group may be only a fragment of its pathway.

reaction | equation | compartment | EC | gene rule | PMID
2-oxoglutarate synthase (rev) | 2-Oxoglutarate + CoA + H+ + Oxidized ferredoxin → CO2 + Succinyl-CoA + Reduced ferredoxin | cytosol | 1.2.7.3 | - | -
Pyruvate carboxylase | ATP + Bicarbonate + Pyruvate → ADP + H+ + Oxaloacetate + Phosphate | cytosol | 6.4.1.1 | WP_014216882.1 | -
Pyruvate dehydrogenase (dihydrolipoamide dehydrogenase) reversible | NAD+ + Dihydrolipoamide → H+ + NADH + Lipoamide | cytosol | 1.8.1.4 | WP_014220390.1 or WP_014220556.1 | -
Oxoglutarate dehydrogenase (lipoamide) | 2-Oxoglutarate + H+ + Lipoamide ⇌ CO2 + S Succinyldihydrolipoamide | cytosol | 1.2.4.2 | WP_014220423.1 | -

Genes: WP_014220423.1, WP_014216882.1, WP_014220390.1, WP_014220556.1